Organism: Beta vulgaris
Source: MapMan bin assignment (PLAZA 5.0)

Genes assigned to this bin (1):
- EL10Ac9g22256

MapMan bin: Protein biosynthesis > mRNA quality control > NGD No-Go Decay > Ribosome-associated Quality Control (RQC) complex > component RQC1
Identifier: 17.3.3.2.2
Parent bin: Protein biosynthesis > mRNA quality control > NGD No-Go Decay > Ribosome-associated Quality Control (RQC) complex
